MapMan bin: Cell wall organisation > cutin and suberin > biosynthesis regulation
Species: Oryza sativa ssp. indica
Database: MapMan bin assignment (PLAZA 5.0)
Identifier: 21.9.3
Parent bin: Cell wall organisation > cutin and suberin
Child terms with annotated genes: Cell wall organisation > cutin and suberin > biosynthesis regulation > transcription factor (SHN) (2); Cell wall organisation > cutin and suberin > biosynthesis regulation > regulatory protein (CFL) (1)

Cell wall organisation > cutin and suberin > biosynthesis regulation > transcription factor (SHN) (2):
- OsR498G0203172500.01
- OsR498G0612899800.01

Cell wall organisation > cutin and suberin > biosynthesis regulation > regulatory protein (CFL) (1):
- OsR498G0203926000.01
